Inorganic Ion Transport and Metabolism in Lysobacter daejeonensis GH1 9
Subsystem of EMBL GEMs Lysobacter daejeonensis GH1 9, a genome-scale metabolic model of Lysobacter daejeonensis GH1 9. It holds 26 reactions and 22 genes.
The model file names no subsystems; reactions are grouped by the subsystem or pathway that their identifiers have in BiGG, VMH, KEGG or MetaCyc, so a group may be only a fragment of its pathway.

reaction | equation | compartment | EC | gene rule | PMID
Arsenate reductase | Arsenate + 2 Reduced glutathione => Arsenite + Oxidized glutathione + H2O | cytosol | 1.20.4.1 | WP_036137333.1 | -
Calcium / sodium antiporter (1:1) | Calcium [cytosol] + Sodium [periplasm] <=> Sodium [cytosol] + Calcium [periplasm] | several | - | WP_036137934.1 | -
Chloride transport out via proton antiport (2:1) (periplasm) | H+ [cytosol] + 2 Chloride [periplasm] => 2 Chloride [cytosol] + H+ [periplasm] | several | - | - | -
Cobalt (Co+2) transport out via proton antiport (periplasm) | Co2+ [cytosol] + H+ [periplasm] => H+ [cytosol] + Co2+ [periplasm] | several | - | WP_036135035.1 or WP_052107809.1 | -
Cuprous Oxidase (Cu+1) | 4 Cu+ + 4 H+ + O2 => 4 Cu2+ + 2 H2O | periplasm | 1.16.3 | WP_036133532.1 | -
Copper transport in via permease (no H+) | Cu2+ [periplasm] => Cu2+ [cytosol] | several | - | - | -
Fe-enterobactin transport via ABC system (periplasm) | ATP [cytosol] + H2O [cytosol] + Fe-enterobactin [periplasm] => ADP [cytosol] + Fe-enterobactin [cytosol] + H+ [cytosol] + Phosphate [cytosol] | several | 3.6.3.34 | - | -
Fe-enterobactin reduction (Fe(III)-unloading) | 2 Fe-enterobactin + Reduced FMN => 2 Enterochelin + 2 Fe2+ + FMN + 2 H+ | cytosol | - | - | -
Enterochelin transport (secretion periplasm) | Enterochelin [periplasm] + H+ [periplasm] => H+ [cytosol] + Enterochelin [extracellular space] | several | - | WP_036134209.1 or WP_036136620.1 | -
Ferroxidase | 4 Fe2+ + 4 H+ + O2 => 4 Fe3+ + 2 H2O | periplasm | 1.16.3.1 | WP_036133532.1 | -
Magnesium (Mg+2) ABC transporter (ubtake, periplasm) | ATP [cytosol] + H2O [cytosol] + Magnesium [periplasm] => ADP [cytosol] + H+ [cytosol] + Magnesium [cytosol] + Phosphate [cytosol] | several | 3.6.3.2 | WP_036136976.1 or WP_052108189.1 | -
Manganese (Mn+2) transport out via proton antiport (periplasm) | Mn2+ [cytosol] + H+ [periplasm] => H+ [cytosol] + Mn2+ [periplasm] | several | - | WP_036135035.1 or WP_052107809.1 | -
Sodium transport out via proton antiport (cytoplasm to periplasm) | Sodium [cytosol] + H+ [periplasm] => H+ [cytosol] + Sodium [periplasm] | several | - | WP_052107899.1 | -
Ammonia reversible transport (periplasm) | Ammonium [periplasm] <=> Ammonium [cytosol] | several | - | WP_084087496.1 (can also be spontaneous) | -
Nickle (Ni+2) transport out via proton antiport (periplasm) | Nickel [cytosol] + H+ [periplasm] => H+ [cytosol] + Nickel [periplasm] | several | - | WP_036135035.1 or WP_052107809.1 | -
Nitrate transport in via nitrite antiport (periplasm) | Nitrite [cytosol] + Nitrate [periplasm] => Nitrate [cytosol] + Nitrite [periplasm] | several | - | WP_036138563.1 | -
NO transport (diffusion) | Nitric oxide [periplasm] <=> Nitric oxide [cytosol] | several | - | none (spontaneous) | -
O2 transport via diffusion (periplasm) | O2 [periplasm] <=> O2 [cytosol] | several | - | none (spontaneous) | -
Phosphate reversible transport via symport (periplasm) | H+ [periplasm] + Phosphate [periplasm] <=> H+ [cytosol] + Phosphate [cytosol] | several | - | WP_036134082.1 | -
Phosphate transport via ABC system (uptake, periplasm) | ATP [cytosol] + H2O [cytosol] + Phosphate [periplasm] => ADP [cytosol] + H+ [cytosol] + 2 Phosphate [cytosol] | several | 3.6.3.27 | WP_036134204.1 and WP_036134207.1 and WP_036134209.1 and WP_052107814.1 | -
Sulfate transport via ABC system (periplasm) | ATP [cytosol] + H2O [cytosol] + Sulfate [periplasm] => ADP [cytosol] + H+ [cytosol] + Phosphate [cytosol] + Sulfate [cytosol] | several | 3.6.3.25 | WP_036138577.1 and WP_036138579.1 and WP_052108184.1 | -
Zinc (Zn+2) transport out via proton antiport (periplasm) | Zinc [cytosol] + H+ [periplasm] => H+ [cytosol] + Zinc [periplasm] | several | - | WP_036135035.1 or WP_052107809.1 | -
Cadmium (Cd+2) transport out via proton antiport (periplasm) | Cadmium [cytosol] + H+ [periplasm] => H+ [cytosol] + Cadmium [periplasm] | several | - | WP_036135035.1 or WP_052107809.1 | -
Cadmium (+2) transport in via permease (no H+) | Cadmium [periplasm] => Cadmium [cytosol] | several | - | - | -
Potassium transport in via proton symport (periplasm) | H+ [periplasm] + Potassium [periplasm] => H+ [cytosol] + Potassium [cytosol] | several | - | WP_036136765.1 | -
Potassium transport out via proton antiport (periplasm) | Potassium [cytosol] + H+ [periplasm] => H+ [cytosol] + Potassium [periplasm] | several | - | WP_036136747.1 or WP_036140398.1 or WP_052107899.1 | -

Genes: WP_036137333.1, WP_036137934.1, WP_036135035.1, WP_052107809.1, WP_036133532.1, WP_036134209.1, WP_036136620.1, WP_036136765.1, WP_036136747.1, WP_036140398.1, WP_052107899.1, WP_036136976.1, WP_052108189.1, WP_084087496.1, WP_036138563.1, WP_036134082.1, WP_036134204.1, WP_036134207.1, WP_052107814.1, WP_036138577.1, WP_036138579.1, WP_052108184.1